Type V secretion system in Nodularia spumigena UHCC 0039

Genome GCF_003054475.1 (Cyanobacteriota); 2 of 4 orthologous groups present.

- FhaC, Two-partner (type Vb) secretion system  protein, HlyB/FhaC/ShlB/HecB family (COG2831): BMF81_RS12060 (WP_107806377.1, 567 aa), BMF81_RS22385 (WP_107806909.1, 574 aa), BMF81_RS23865 (WP_234419885.1, 411 aa)
- TamB, Autotransporter translocation and assembly protein TamB (COG2911): BMF81_RS21475 (WP_107806862.1, 1895 aa)
Not found in this genome: Hia (COG5295), EstA (COG5571)
